# Aminoacyl-tRNA biosynthesis - Tenericutes bacterium MZ-XQ
KEGG pathway tbz00970
Organism: Tenericutes bacterium MZ-XQ (Prokaryotes > Bacteria > Mycoplasmatota > unclassified Tenericutes)
The steps and any description are KEGG's general ones. This genome's genes are matched to them by orthology.
Class: Genetic Information Processing > Translation

Reactions:
* L-Tyrosine => L-Tyrosyl-tRNA(Tyr). ATP + L-Tyrosine + tRNA(Tyr) <=> AMP + Diphosphate + L-Tyrosyl-tRNA(Tyr) (R02918, EC 6.1.1.1). Catalysed by tyrosyl-tRNA synthetase: BK011_08285.
* L-Alanine => L-Alanyl-tRNA. ATP + L-Alanine + tRNA(Ala) <=> AMP + Diphosphate + L-Alanyl-tRNA (R03038, EC 6.1.1.7). Catalysed by alanyl-tRNA synthetase: BK011_04250.
* L-Arginine => L-Arginyl-tRNA(Arg). ATP + L-Arginine + tRNA(Arg) <=> AMP + Diphosphate + L-Arginyl-tRNA(Arg) (R03646, EC 6.1.1.19). Catalysed by arginyl-tRNA synthetase: BK011_02975.
* L-Asparagine => L-Asparaginyl-tRNA(Asn). ATP + L-Asparagine + tRNA(Asn) <=> AMP + Diphosphate + L-Asparaginyl-tRNA(Asn) (R03648, EC 6.1.1.22). Catalysed by asparaginyl-tRNA synthetase: BK011_10465.
* L-Cysteine => L-Cysteinyl-tRNA(Cys). ATP + L-Cysteine + tRNA(Cys) <=> AMP + Diphosphate + L-Cysteinyl-tRNA(Cys) (R03650, EC 6.1.1.16). Catalysed by cysteinyl-tRNA synthetase: BK011_01420.
* L-Glutamate => L-Glutamyl-tRNA(Gln). ATP + L-Glutamate + tRNA(Gln) <=> AMP + Diphosphate + L-Glutamyl-tRNA(Gln) (R03651, EC 6.1.1.24). Catalysed by nondiscriminating glutamyl-tRNA synthetase: BK011_01405.
* L-Glutamine => Glutaminyl-tRNA. ATP + L-Glutamine + tRNA(Gln) <=> AMP + Diphosphate + Glutaminyl-tRNA (R03652, EC 6.1.1.18). Catalysed by glutaminyl-tRNA synthetase: BK011_00265.
* Glycine => Glycyl-tRNA(Gly). ATP + Glycine + tRNA(Gly) <=> AMP + Diphosphate + Glycyl-tRNA(Gly) (R03654, EC 6.1.1.14). Catalysed by glycyl-tRNA synthetase: BK011_04620.
* L-Histidine => L-Histidyl-tRNA(His). ATP + L-Histidine + tRNA(His) <=> AMP + Diphosphate + L-Histidyl-tRNA(His) (R03655, EC 6.1.1.21). Catalysed by histidyl-tRNA synthetase: BK011_05515.
* L-Isoleucine => L-Isoleucyl-tRNA(Ile). ATP + L-Isoleucine + tRNA(Ile) <=> AMP + Diphosphate + L-Isoleucyl-tRNA(Ile) (R03656, EC 6.1.1.5). Catalysed by isoleucyl-tRNA synthetase: BK011_05745.
* L-Leucine => L-Leucyl-tRNA. ATP + L-Leucine + tRNA(Leu) <=> AMP + Diphosphate + L-Leucyl-tRNA (R03657, EC 6.1.1.4). Catalysed by leucyl-tRNA synthetase: BK011_07355.
* L-Lysine => L-Lysyl-tRNA. ATP + L-Lysine + tRNA(Lys) <=> AMP + Diphosphate + L-Lysyl-tRNA (R03658, EC 6.1.1.6). Catalysed by lysyl-tRNA synthetase, class II: BK011_00755.
* L-Methionine => L-Methionyl-tRNA. ATP + L-Methionine + tRNA(Met) <=> AMP + Diphosphate + L-Methionyl-tRNA (R03659, EC 6.1.1.10). Catalysed by methionyl-tRNA synthetase: BK011_01330.
* L-Methionyl-tRNA + 10-Formyltetrahydrofolate <=> Tetrahydrofolate + N-Formylmethionyl-tRNA (R03940, EC 2.1.2.9). Catalysed by methionyl-tRNA formyltransferase: BK011_03820.
* L-Phenylalanine => L-Phenylalanyl-tRNA(Phe). ATP + L-Phenylalanine + tRNA(Phe) <=> AMP + Diphosphate + L-Phenylalanyl-tRNA(Phe) (R03660, EC 6.1.1.20). Catalysed by phenylalanyl-tRNA synthetase alpha chain: BK011_07310; phenylalanyl-tRNA synthetase beta chain: BK011_07305.
* L-Proline => L-Prolyl-tRNA(Pro). ATP + L-Proline + tRNA(Pro) <=> AMP + Diphosphate + L-Prolyl-tRNA(Pro) (R03661, EC 6.1.1.15). Catalysed by prolyl-tRNA synthetase: BK011_04035.
* L-Serine => L-Seryl-tRNA(Ser). ATP + L-Serine + tRNA(Ser) <=> AMP + Diphosphate + L-Seryl-tRNA(Ser) (R03662, EC 6.1.1.11). Catalysed by seryl-tRNA synthetase: BK011_00075.
* L-Threonine => L-Threonyl-tRNA(Thr). ATP + L-Threonine + tRNA(Thr) <=> AMP + Diphosphate + L-Threonyl-tRNA(Thr) (R03663, EC 6.1.1.3). Catalysed by threonyl-tRNA synthetase: BK011_04390.
* L-Tryptophan => L-Tryptophanyl-tRNA(Trp). ATP + L-Tryptophan + tRNA(Trp) <=> AMP + Diphosphate + L-Tryptophanyl-tRNA(Trp) (R03664, EC 6.1.1.2). Catalysed by tryptophanyl-tRNA synthetase: BK011_08275.
* L-Valine => L-Valyl-tRNA(Val). ATP + L-Valine + tRNA(Val) <=> AMP + Diphosphate + L-Valyl-tRNA(Val) (R03665, EC 6.1.1.9). Catalysed by valyl-tRNA synthetase: BK011_01940.
* L-Aspartate => L-Aspartyl-tRNA(Asp). tRNA(Asp) + L-Aspartate + ATP <=> L-Aspartyl-tRNA(Asp) + Diphosphate + AMP (R05577, EC 6.1.1.12). Catalysed by aspartyl-tRNA synthetase: BK011_05510.
* L-Glutamate => L-Glutamyl-tRNA(Glu). tRNA(Glu) + L-Glutamate + ATP <=> L-Glutamyl-tRNA(Glu) + Diphosphate + AMP (R05578, EC 6.1.1.24). Catalysed by nondiscriminating glutamyl-tRNA synthetase: BK011_01405.
* L-Serine => L-Seryl-tRNA(Sec). ATP + L-Serine + tRNA(Sec) <=> AMP + Diphosphate + L-Seryl-tRNA(Sec) (R08218, EC 6.1.1.11). Catalysed by seryl-tRNA synthetase: BK011_00075.

Other genes on the map:
* BK011_01010: tRNA-Ala [K14218]
* BK011_03710: tRNA-Arg [K14219]
* BK011_04595: tRNA-Arg [K14219]
* BK011_08070: tRNA-Arg [K14219]
* BK011_08115: tRNA-Asn [K14220]
* BK011_01035: tRNA-Asp [K14221]
* BK011_07885: tRNA-Cys [K14222]
* BK011_08515: tRNA-Gln [K14223]
* BK011_00345: tRNA-Glu [K14224]
* BK011_08075: tRNA-Glu [K14224]
* BK011_06870: tRNA-Gly [K14225]
* BK011_08060: tRNA-Gly [K14225]
* BK011_08520: tRNA-His [K14226]
* BK011_01005: tRNA-Leu [K14228]
* BK011_02970: tRNA-Leu [K14228]
* BK011_07265: tRNA-Leu [K14228]
* BK011_08505: tRNA-Leu [K14228]
* BK011_01000: tRNA-Lys [K14229]
* BK011_06335: tRNA-Lys [K14229]
* BK011_01015: tRNA-Met [K14230]
* BK011_01020: tRNA-Met [K14230]
* BK011_01040: tRNA-Phe [K14231]
* BK011_03725: tRNA-Pro [K14232]
* BK011_08065: tRNA-Pro [K14232]
* BK011_00340: tRNA-Ser [K14233]
* BK011_01025: tRNA-Ser [K14233]
* BK011_03705: tRNA-Ser [K14233]
* BK011_00995: tRNA-Thr [K14234]
* BK011_06615: tRNA-Thr [K14234]
* BK011_08530: tRNA-Trp [K14235]
* BK011_00970: tRNA-Tyr [K14236]
* BK011_00990: tRNA-Val [K14237]
* BK011_03360: tRNA-Val [K14237]
